Receptor: LOC100279471
Organism: Zea mays

Ligands in cell-cell communication lists:
A0A1D6M7B9: listed by PlantPhoneDB; from orthologs
A0A3L6EQU6: listed by PlantPhoneDB; from orthologs
B6TDV9: listed by PlantPhoneDB; from orthologs
LOC100501670: listed by PlantPhoneDB; from orthologs